Oxidative phosphorylation in Litorilituus lipolyticus

Class: Energy metabolism. Proteins placed by automatic annotation (unreviewed entries).

Member: cytochrome-c oxidase (EC 7.1.1.9). Genes: ctaD (EPA86_14385, A0A502KQB3), ccoN (EPA86_07910, A0A502KXN5)
  4 Fe(II)-[cytochrome c] + O2 + 8 H(+)(in) = 4 Fe(III)-[cytochrome c] + 2 H2O + 4 H(+)(out) [RHEA:11436]
Other members. Genes: ccoP (EPA86_07925, A0A502L6B6)
